Regulon: LOC104810124 targets
Species: Tarenaya hassleriana
Database: PlantRegMap
Product: dehydration-responsive element-binding protein 2C
Method: promoter motif matches that lie in conserved elements or pass the FunTFBS conservation filter

Targets with a functional binding site (FunTFBS) (391):
LOC104798412, LOC104798416, LOC104798555, LOC104798558, LOC104798892, LOC104798945, LOC104799035, LOC104799166, LOC104799251, LOC104799301, LOC104799418, LOC104799519, LOC104799612, LOC104799616, LOC104799691, LOC104799782, LOC104799787, LOC104799978, LOC104800031, LOC104800034, LOC104800108, LOC104800128, LOC104800213, LOC104800230, LOC104800315,
LOC104800325, LOC104800563, LOC104800715, LOC104800722, LOC104800798, LOC104800906, LOC104800907, LOC104800996, LOC104801071, LOC104801074, LOC104801178, LOC104801245, LOC104801409, LOC104801888, LOC104802269, LOC104802271, LOC104802444, LOC104802534, LOC104802565, LOC104802615, LOC104802670, LOC104802676, LOC104802677, LOC104802791, LOC104802866,
LOC104802959, LOC104803098, LOC104803560, LOC104803571, LOC104803575, LOC104803669, LOC104803678, LOC104803695, LOC104803786, LOC104803965, LOC104804261, LOC104804457, LOC104804589, LOC104804727, LOC104804794, LOC104804875, LOC104804901, LOC104804908, LOC104804936, LOC104804938, LOC104805057, LOC104805069, LOC104805206, LOC104805293, LOC104805368,
LOC104805500, LOC104805502, LOC104805648, LOC104805794, LOC104805917, LOC104806204, LOC104806226, LOC104806371, LOC104806421, LOC104806600, LOC104806765, LOC104806870, LOC104806877, LOC104806932, LOC104806977, LOC104806990, LOC104806999, LOC104807011, LOC104807012, LOC104807025, LOC104807325, LOC104807348, LOC104807432, LOC104807547, LOC104807560,
LOC104807591, LOC104807595, LOC104807615, LOC104807662, LOC104807678, LOC104807683, LOC104807716, LOC104807890, LOC104807895, LOC104807971, LOC104808014, LOC104808362, LOC104808395, LOC104808679, LOC104808790, LOC104808802, LOC104809025, LOC104809056, LOC104809418, LOC104809494, LOC104809521, LOC104809541, LOC104809542, LOC104809641, LOC104809653,
LOC104809701, LOC104809761, LOC104809973, LOC104810080, LOC104810155, LOC104810198, LOC104810222, LOC104810298, LOC104810346, LOC104810388, LOC104810394, LOC104810514, LOC104810710, LOC104810713, LOC104810742, LOC104810821, LOC104810838, LOC104810964, LOC104810973, LOC104811079, LOC104811183, LOC104811227, LOC104811269, LOC104811287, LOC104811452,
LOC104811527, LOC104811615, LOC104811635, LOC104811642, LOC104811654, LOC104811694, LOC104811790, LOC104811804, LOC104811875, LOC104811920, LOC104811925, LOC104812116, LOC104812199, LOC104812225, LOC104812271, LOC104812351, LOC104812364, LOC104812366, LOC104812397, LOC104812399, LOC104812416, LOC104812574, LOC104812649, LOC104812737, LOC104812820,
LOC104812889, LOC104812947, LOC104812964, LOC104812996, LOC104813034, LOC104813257, LOC104813311, LOC104813339, LOC104813344, LOC104813385, LOC104813426, LOC104813429, LOC104813448, LOC104813449, LOC104813487, LOC104813491, LOC104813512, LOC104813542, LOC104813559, LOC104813642, LOC104813896, LOC104814090, LOC104814172, LOC104814268, LOC104814335,
LOC104814352, LOC104814445, LOC104814579, LOC104814608, LOC104814611, LOC104814637, LOC104814704, LOC104814857, LOC104814918, LOC104814947, LOC104815109, LOC104815405, LOC104815435, LOC104815461, LOC104815708, LOC104815941, LOC104815942, LOC104815959, LOC104816018, LOC104816038, LOC104816383, LOC104816387, LOC104816542, LOC104816597, LOC104816757,
LOC104816839, LOC104816881, LOC104817007, LOC104817101, LOC104817202, LOC104817239, LOC104817267, LOC104817358, LOC104817462, LOC104817488, LOC104817606, LOC104817610, LOC104817825, LOC104817827, LOC104817830, LOC104817853, LOC104817933, LOC104818085, LOC104818086, LOC104818100, LOC104818243, LOC104818392, LOC104818439, LOC104818445, LOC104818505,
LOC104818511, LOC104818640, LOC104818643, LOC104818776, LOC104818879, LOC104818953, LOC104819003, LOC104819096, LOC104819171, LOC104819205, LOC104819266, LOC104819339, LOC104819387, LOC104819519, LOC104819549, LOC104819799, LOC104819804, LOC104819835, LOC104819837, LOC104820024, LOC104820155, LOC104820391, LOC104820399, LOC104820415, LOC104820438,
LOC104820446, LOC104820450, LOC104820508, LOC104820621, LOC104820665, LOC104820845, LOC104820875, LOC104820877, LOC104820881, LOC104820938, LOC104820979, LOC104821249, LOC104821350, LOC104821397, LOC104821522, LOC104821598, LOC104821615, LOC104821678, LOC104821680, LOC104821763, LOC104821858, LOC104821993, LOC104822041, LOC104822055, LOC104822072,
LOC104822298, LOC104822514, LOC104822595, LOC104822637, LOC104822689, LOC104822789, LOC104822807, LOC104822827, LOC104822925, LOC104822973, LOC104823182, LOC104823426, LOC104823449, LOC104823542, LOC104823621, LOC104823741, LOC104823764, LOC104823820, LOC104823842, LOC104823891, LOC104823895, LOC104823905, LOC104823972, LOC104824080, LOC104824123,
LOC104824410, LOC104824463, LOC104824464, LOC104824466, LOC104824499, LOC104824532, LOC104824608, LOC104824624, LOC104824655, LOC104824697, LOC104824707, LOC104824709, LOC104824755, LOC104824757, LOC104824788, LOC104824825, LOC104824871, LOC104824922, LOC104824971, LOC104824995, LOC104825083, LOC104825109, LOC104825110, LOC104825147, LOC104825394,
LOC104825419, LOC104825610, LOC104825614, LOC104825644, LOC104825729, LOC104825740, LOC104825744, LOC104825772, LOC104825939, LOC104826159, LOC104826160, LOC104826179, LOC104826253, LOC104826276, LOC104826902, LOC104826907, LOC104826957, LOC104826981, LOC104827077, LOC104827112, LOC104827124, LOC104827262, LOC104827282, LOC104827294, LOC104827412,
LOC104827422, LOC104827432, TRNAC-GCA, TRNAE-CUC, TRNAF-GAA, TRNAG-UCC, TRNAK-CUU, TRNAM-CAU, TRNAN-GUU, TRNAP-AGG, TRNAQ-UUG, TRNAS-CGA, TRNAS-GCU, TRNAS-UGA, TRNAV-AAC, TRNAY-GUA

Targets with a motif in a conserved element (1135):
LOC104798325, LOC104798331, LOC104798378, LOC104798387, LOC104798388, LOC104798400, LOC104798414, LOC104798467, LOC104798501, LOC104798522, LOC104798540, LOC104798553, LOC104798565, LOC104798572, LOC104798593, LOC104798625, LOC104798675, LOC104798688, LOC104798690, LOC104798781, LOC104798864, LOC104798880, LOC104798886, LOC104798950, LOC104798974,
LOC104799003, LOC104799144, LOC104799148, LOC104799162, LOC104799218, LOC104799296, LOC104799310, LOC104799312, LOC104799313, LOC104799322, LOC104799328, LOC104799376, LOC104799393, LOC104799420, LOC104799424, LOC104799436, LOC104799465, LOC104799540, LOC104799599, LOC104799672, LOC104799697, LOC104799698, LOC104799731, LOC104799736, LOC104799737,
LOC104799766, LOC104799775, LOC104799847, LOC104799848, LOC104800085, LOC104800086, LOC104800098, LOC104800110, LOC104800162, LOC104800185, LOC104800207, LOC104800214, LOC104800260, LOC104800264, LOC104800342, LOC104800364, LOC104800423, LOC104800427, LOC104800446, LOC104800454, LOC104800488, LOC104800526, LOC104800536, LOC104800558, LOC104800589,
LOC104800596, LOC104800663, LOC104800669, LOC104800672, LOC104800733, LOC104800742, LOC104800768, LOC104800772, LOC104800775, LOC104800806, LOC104800818, LOC104800843, LOC104800866, LOC104800908, LOC104800911, LOC104800913, LOC104800914, LOC104800942, LOC104800943, LOC104800979, LOC104800992, LOC104801011, LOC104801019, LOC104801050, LOC104801060,
LOC104801061, LOC104801102, LOC104801150, LOC104801159, LOC104801168, LOC104801195, LOC104801201, LOC104801209, LOC104801212, LOC104801213, LOC104801229, LOC104801237, LOC104801266, LOC104801318, LOC104801337, LOC104801339, LOC104801380, LOC104801390, LOC104801394, LOC104801439, LOC104801450, LOC104801458, LOC104801522, LOC104801571, LOC104801573,
LOC104801575, LOC104801576, LOC104801587, LOC104801673, LOC104801674, LOC104801678, LOC104801685, LOC104801700, LOC104801766, LOC104801799, LOC104801800, LOC104801854, LOC104801873, LOC104801910, LOC104801935, LOC104801942, LOC104801943, LOC104801954, LOC104801967, LOC104801974, LOC104801979, LOC104802003, LOC104802039, LOC104802077, LOC104802129,
LOC104802132, LOC104802153, LOC104802206, LOC104802307, LOC104802347, LOC104802348, LOC104802372, LOC104802393, LOC104802435, LOC104802487, LOC104802488, LOC104802501, LOC104802506, LOC104802513, LOC104802529, LOC104802568, LOC104802639, LOC104802684, LOC104802696, LOC104802718, LOC104802721, LOC104802731, LOC104802753, LOC104802761, LOC104802771,
LOC104802787, LOC104802806, LOC104802823, LOC104802831, LOC104802833, LOC104802837, LOC104802842, LOC104802856, LOC104802927, LOC104802949, LOC104802967, LOC104802972, LOC104802973, LOC104802995, LOC104803026, LOC104803033, LOC104803044, LOC104803057, LOC104803061, LOC104803080, LOC104803090, LOC104803103, LOC104803105, LOC104803110, LOC104803140,
LOC104803214, LOC104803216, LOC104803272, LOC104803323, LOC104803324, LOC104803330, LOC104803387, LOC104803403, LOC104803437, LOC104803504, LOC104803507, LOC104803522, LOC104803525, LOC104803581, LOC104803585, LOC104803610, LOC104803611, LOC104803631, LOC104803674, LOC104803704, LOC104803741, LOC104803778, LOC104803826, LOC104803841, LOC104803844,
LOC104803863, LOC104803872, LOC104803899, LOC104803935, LOC104804033, LOC104804050, LOC104804081, LOC104804096, LOC104804128, LOC104804140, LOC104804155, LOC104804156, LOC104804186, LOC104804192, LOC104804218, LOC104804242, LOC104804243, LOC104804258, LOC104804279, LOC104804305, LOC104804352, LOC104804379, LOC104804388, LOC104804433, LOC104804440,
LOC104804519, LOC104804544, LOC104804554, LOC104804556, LOC104804557, LOC104804594, LOC104804624, LOC104804689, LOC104804698, LOC104804764, LOC104804789, LOC104804795, LOC104804811, LOC104804821, LOC104804828, LOC104804968, LOC104805045, LOC104805046, LOC104805049, LOC104805050, LOC104805058, LOC104805088, LOC104805199, LOC104805276, LOC104805287,
LOC104805309, LOC104805311, LOC104805316, LOC104805319, LOC104805320, LOC104805322, LOC104805327, LOC104805328, LOC104805345, LOC104805469, LOC104805470, LOC104805534, LOC104805549, LOC104805558, LOC104805579, LOC104805698, LOC104805777, LOC104805949, LOC104805951, LOC104805952, LOC104805953, LOC104805974, LOC104805983, LOC104805984, LOC104806062,
LOC104806101, LOC104806115, LOC104806161, LOC104806247, LOC104806296, LOC104806320, LOC104806356, LOC104806404, LOC104806470, LOC104806482, LOC104806485, LOC104806507, LOC104806535, LOC104806538, LOC104806577, LOC104806583, LOC104806639, LOC104806662, LOC104806664, LOC104806669, LOC104806697, LOC104806710, LOC104806727, LOC104806738, LOC104806751,
LOC104806782, LOC104806788, LOC104806805, LOC104806806, LOC104806816, LOC104806863, LOC104806875, LOC104806909, LOC104806948, LOC104806986, LOC104807064, LOC104807133, LOC104807141, LOC104807157, LOC104807192, LOC104807233, LOC104807234, LOC104807235, LOC104807246, LOC104807261, LOC104807337, LOC104807341, LOC104807342, LOC104807352, LOC104807357,
LOC104807365, LOC104807390, LOC104807397, LOC104807401, LOC104807416, LOC104807423, LOC104807433, LOC104807445, LOC104807448, LOC104807449, LOC104807459, LOC104807489, LOC104807491, LOC104807494, LOC104807501, LOC104807509, LOC104807519, LOC104807526, LOC104807553, LOC104807567, LOC104807577, LOC104807596, LOC104807623, LOC104807672, LOC104807698,
LOC104807711, LOC104807820, LOC104807839, LOC104807845, LOC104807863, LOC104807881, LOC104807882, LOC104807928, LOC104807930, LOC104807940, LOC104807968, LOC104808023, LOC104808037, LOC104808048, LOC104808059, LOC104808116, LOC104808117, LOC104808134, LOC104808137, LOC104808147, LOC104808148, LOC104808152, LOC104808190, LOC104808195, LOC104808196,
LOC104808204, LOC104808209, LOC104808226, LOC104808254, LOC104808262, LOC104808296, LOC104808307, LOC104808325, LOC104808350, LOC104808357, LOC104808384, LOC104808428, LOC104808457, LOC104808535, LOC104808569, LOC104808607, LOC104808641, LOC104808691, LOC104808722, LOC104808725, LOC104808728, LOC104808743, LOC104808787, LOC104808828, LOC104808836,
LOC104808878, LOC104808881, LOC104808929, LOC104808977, LOC104809006, LOC104809012, LOC104809039, LOC104809065, LOC104809076, LOC104809169, LOC104809173, LOC104809176, LOC104809190, LOC104809305, LOC104809318, LOC104809326, LOC104809346, LOC104809357, LOC104809401, LOC104809433, LOC104809459, LOC104809573, LOC104809679, LOC104809692, LOC104809705,
LOC104809752, LOC104809755, LOC104809758, LOC104809791, LOC104809796, LOC104809821, LOC104809823, LOC104809825, LOC104809843, LOC104809859, LOC104809881, LOC104809888, LOC104809909, LOC104809940, LOC104809957, LOC104809959, LOC104809962, LOC104809967, LOC104809977, LOC104810028, LOC104810030, LOC104810046, LOC104810078, LOC104810142, LOC104810181,
LOC104810187, LOC104810302, LOC104810329, LOC104810345, LOC104810376, LOC104810398, LOC104810436, LOC104810454, LOC104810464, LOC104810485, LOC104810493, LOC104810508, LOC104810524, LOC104810535, LOC104810572, LOC104810604, LOC104810613, LOC104810690, LOC104810692, LOC104810810, LOC104810837, LOC104810861, LOC104810864, LOC104810925, LOC104810926,
LOC104810951, LOC104810958, LOC104811047, LOC104811058, LOC104811064, LOC104811087, LOC104811125, LOC104811181, LOC104811230, LOC104811259, LOC104811280, LOC104811368, LOC104811372, LOC104811400, LOC104811434, LOC104811547, LOC104811597, LOC104811599, LOC104811600, LOC104811605, LOC104811620, LOC104811627, LOC104811639, LOC104811644, LOC104811667,
LOC104811675, LOC104811695, LOC104811708, LOC104811718, LOC104811722, LOC104811755, LOC104811757, LOC104811777, LOC104811792, LOC104811802, LOC104811833, LOC104811838, LOC104811851, LOC104811854, LOC104811866, LOC104811867, LOC104811874, LOC104811902, LOC104811967, LOC104811977, LOC104811985, LOC104812008, LOC104812059, LOC104812083, LOC104812094,
LOC104812100, LOC104812126, LOC104812129, LOC104812233, LOC104812245, LOC104812255, LOC104812260, LOC104812278, LOC104812285, LOC104812342, LOC104812344, LOC104812349, LOC104812356, LOC104812365, LOC104812382, LOC104812396, LOC104812409, LOC104812410, LOC104812489, LOC104812510, LOC104812523, LOC104812616, LOC104812640, LOC104812644, LOC104812693,
LOC104812740, LOC104812752, LOC104812753, LOC104812764, LOC104812765, LOC104812766, LOC104812807, LOC104812814, LOC104812856, LOC104812886, LOC104812890, LOC104812959, LOC104813003, LOC104813008, LOC104813028, LOC104813029, LOC104813073, LOC104813116, LOC104813141, LOC104813144, LOC104813291, LOC104813410, LOC104813431, LOC104813432, LOC104813438,
LOC104813444, LOC104813468, LOC104813619, LOC104813624, LOC104813637, LOC104813656, LOC104813657, LOC104813669, LOC104813682, LOC104813701, LOC104813703, LOC104813826, LOC104813901, LOC104813969, LOC104813977, LOC104813996, LOC104813998, LOC104814011, LOC104814044, LOC104814098, LOC104814138, LOC104814167, LOC104814223, LOC104814226, LOC104814236,
LOC104814247, LOC104814269, LOC104814279, LOC104814284, LOC104814295, LOC104814304, LOC104814372, LOC104814374, LOC104814390, LOC104814450, LOC104814455, LOC104814456, LOC104814472, LOC104814498, LOC104814507, LOC104814509, LOC104814518, LOC104814531, LOC104814557, LOC104814599, LOC104814638, LOC104814647, LOC104814709, LOC104814781, LOC104814783,
LOC104814785, LOC104814820, LOC104814837, LOC104814841, LOC104814862, LOC104814902, LOC104814936, LOC104814937, LOC104814958, LOC104814980, LOC104815062, LOC104815072, LOC104815112, LOC104815126, LOC104815171, LOC104815209, LOC104815257, LOC104815271, LOC104815321, LOC104815324, LOC104815359, LOC104815384, LOC104815410, LOC104815437, LOC104815439,
LOC104815457, LOC104815475, LOC104815476, LOC104815486, LOC104815510, LOC104815513, LOC104815527, LOC104815593, LOC104815594, LOC104815696, LOC104815768, LOC104815863, LOC104815870, LOC104815871, LOC104815872, LOC104815997, LOC104816029, LOC104816054, LOC104816062, LOC104816077, LOC104816101, LOC104816106, LOC104816126, LOC104816147, LOC104816203,
LOC104816218, LOC104816257, LOC104816274, LOC104816288, LOC104816292, LOC104816315, LOC104816378, LOC104816409, LOC104816418, LOC104816479, LOC104816480, LOC104816548, LOC104816551, LOC104816639, LOC104816649, LOC104816653, LOC104816666, LOC104816748, LOC104816803, LOC104816856, LOC104816993, LOC104817143, LOC104817180, LOC104817185, LOC104817188,
LOC104817209, LOC104817229, LOC104817232, LOC104817235, LOC104817273, LOC104817291, LOC104817297, LOC104817382, LOC104817395, LOC104817403, LOC104817433, LOC104817444, LOC104817449, LOC104817472, LOC104817493, LOC104817524, LOC104817564, LOC104817662, LOC104817715, LOC104817764, LOC104817781, LOC104817798, LOC104817838, LOC104817860, LOC104817934,
LOC104817993, LOC104818026, LOC104818055, LOC104818072, LOC104818130, LOC104818156, LOC104818174, LOC104818226, LOC104818246, LOC104818284, LOC104818356, LOC104818370, LOC104818374, LOC104818376, LOC104818422, LOC104818454, LOC104818487, LOC104818493, LOC104818504, LOC104818521, LOC104818637, LOC104818652, LOC104818678, LOC104818700, LOC104818703,
LOC104818792, LOC104818797, LOC104818815, LOC104818837, LOC104818850, LOC104818851, LOC104818891, LOC104818910, LOC104819049, LOC104819055, LOC104819064, LOC104819091, LOC104819095, LOC104819168, LOC104819208, LOC104819213, LOC104819243, LOC104819263, LOC104819267, LOC104819328, LOC104819340, LOC104819377, LOC104819471, LOC104819509, LOC104819514,
LOC104819518, LOC104819524, LOC104819641, LOC104819643, LOC104819686, LOC104819691, LOC104819712, LOC104819748, LOC104819749, LOC104819757, LOC104819801, LOC104819851, LOC104819852, LOC104819855, LOC104819858, LOC104819874, LOC104819875, LOC104819910, LOC104819914, LOC104819921, LOC104819930, LOC104819973, LOC104820012, LOC104820013, LOC104820015,
LOC104820132, LOC104820134, LOC104820150, LOC104820162, LOC104820190, LOC104820269, LOC104820270, LOC104820291, LOC104820302, LOC104820319, LOC104820418, LOC104820428, LOC104820500, LOC104820601, LOC104820615, LOC104820652, LOC104820660, LOC104820662, LOC104820702, LOC104820731, LOC104820746, LOC104820757, LOC104820775, LOC104820803, LOC104820813,
LOC104820815, LOC104820816, LOC104820817, LOC104820847, LOC104820861, LOC104820862, LOC104820878, LOC104820886, LOC104820901, LOC104820926, LOC104820947, LOC104820951, LOC104820952, LOC104820965, LOC104820978, LOC104820990, LOC104820991, LOC104821006, LOC104821106, LOC104821111, LOC104821112, LOC104821138, LOC104821148, LOC104821152, LOC104821175,
LOC104821177, LOC104821203, LOC104821246, LOC104821265, LOC104821313, LOC104821325, LOC104821330, LOC104821333, LOC104821343, LOC104821349, LOC104821367, LOC104821520, LOC104821535, LOC104821558, LOC104821561, LOC104821596, LOC104821699, LOC104821725, LOC104821744, LOC104821759, LOC104821777, LOC104821784, LOC104821824, LOC104821906, LOC104821933,
LOC104821952, LOC104821958, LOC104821975, LOC104821987, LOC104822005, LOC104822052, LOC104822074, LOC104822078, LOC104822080, LOC104822095, LOC104822120, LOC104822124, LOC104822166, LOC104822169, LOC104822178, LOC104822233, LOC104822261, LOC104822310, LOC104822313, LOC104822400, LOC104822401, LOC104822406, LOC104822411, LOC104822455, LOC104822493,
LOC104822494, LOC104822517, LOC104822523, LOC104822536, LOC104822607, LOC104822659, LOC104822714, LOC104822725, LOC104822735, LOC104822767, LOC104822781, LOC104822794, LOC104822804, LOC104822834, LOC104822843, LOC104822891, LOC104822899, LOC104822910, LOC104823038, LOC104823047, LOC104823122, LOC104823151, LOC104823215, LOC104823219, LOC104823222,
LOC104823230, LOC104823242, LOC104823246, LOC104823257, LOC104823324, LOC104823327, LOC104823397, LOC104823505, LOC104823611, LOC104823658, LOC104823713, LOC104823746, LOC104823778, LOC104823851, LOC104823854, LOC104823893, LOC104823944, LOC104823974, LOC104824055, LOC104824135, LOC104824140, LOC104824159, LOC104824230, LOC104824255, LOC104824273,
LOC104824312, LOC104824323, LOC104824329, LOC104824375, LOC104824401, LOC104824406, LOC104824436, LOC104824451, LOC104824465, LOC104824471, LOC104824486, LOC104824538, LOC104824545, LOC104824561, LOC104824605, LOC104824683, LOC104824738, LOC104824750, LOC104824770, LOC104824826, LOC104824827, LOC104824872, LOC104824886, LOC104824911, LOC104824912,
LOC104824942, LOC104824946, LOC104824948, LOC104825031, LOC104825040, LOC104825042, LOC104825057, LOC104825060, LOC104825067, LOC104825115, LOC104825136, LOC104825154, LOC104825174, LOC104825196, LOC104825300, LOC104825301, LOC104825325, LOC104825331, LOC104825332, LOC104825333, LOC104825343, LOC104825420, LOC104825538, LOC104825571, LOC104825579,
LOC104825595, LOC104825611, LOC104825624, LOC104825629, LOC104825659, LOC104825662, LOC104825685, LOC104825703, LOC104825731, LOC104825805, LOC104825809, LOC104825889, LOC104825930, LOC104825932, LOC104825961, LOC104825997, LOC104826003, LOC104826004, LOC104826013, LOC104826041, LOC104826090, LOC104826091, LOC104826096, LOC104826106, LOC104826108,
LOC104826163, LOC104826174, LOC104826209, LOC104826218, LOC104826226, LOC104826235, LOC104826257, LOC104826287, LOC104826295, LOC104826354, LOC104826364, LOC104826376, LOC104826390, LOC104826426, LOC104826429, LOC104826482, LOC104826589, LOC104826592, LOC104826593, LOC104826596, LOC104826597, LOC104826600, LOC104826604, LOC104826631, LOC104826663,
LOC104826685, LOC104826688, LOC104826710, LOC104826729, LOC104826761, LOC104826781, LOC104826874, LOC104826876, LOC104826895, LOC104826918, LOC104826923, LOC104826945, LOC104826946, LOC104826955, LOC104826985, LOC104826986, LOC104826990, LOC104827011, LOC104827016, LOC104827036, LOC104827051, LOC104827059, LOC104827121, LOC104827123, LOC104827127,
LOC104827164, LOC104827169, LOC104827179, LOC104827184, LOC104827194, LOC104827224, LOC104827249, LOC104827285, LOC104827336, LOC104827347, LOC104827401, LOC104827408, LOC104827451, LOC104827465, LOC104827476, LOC104827544, LOC104827564, LOC104827604, LOC104827617, LOC104827618, LOC104827630, LOC104827645, LOC104827651, LOC104827658, LOC104827684,
LOC104827698, LOC104827741, LOC104827746, TRNAA-AGC, TRNAE-UUC, TRNAG-CCC, TRNAG-GCC, TRNAI-AAU, TRNAL-CAA, TRNAP-UGG
